beta-Alanine metabolism in unclassified Sutterella (metagenomic species pangenome msp_1116)
Subsystem of Gut microbiome atlas model msp_1116, a genome-scale metabolic model of unclassified Sutterella (metagenomic species pangenome msp_1116). It holds 3 reactions.
The model file names no subsystems; reactions are grouped by the subsystem or pathway that their identifiers have in BiGG, VMH, KEGG or MetaCyc, so a group may be only a fragment of its pathway.

reaction | equation | compartment | EC | gene rule | PMID
beta-Aminopropion aldehyde:NAD+ oxidoreductase | H2O + NAD + 3-Aminopropanal → NADH + 2 H+ + beta-Alanine | cytosol | 1.2.1.3 | - | -
3-Aminopropanoate:2-oxoglutarate aminotransferase | 2-Oxoglutarate + beta-Alanine ⇌ L-Glutamate + 3-Oxopropanoate | cytosol | 2.6.1.19, 2.6.1.55 | - | -
(R)-Pantoate:beta-alanine ligase (AMP-forming) | ATP + beta-Alanine + Pantoate → PPi + AMP + PAN | cytosol | 6.3.2.1 | - | -